Pathway: Tyrosine metabolism - Anomalospiza imberbis (cuckoo-finch)
KEGG pathway aib00350
Organism: Anomalospiza imberbis (cuckoo-finch) (Eukaryotes > Animals > Birds > Passeriformes)
Projected from a reference pathway through KEGG orthologs, so not all of it need apply to this organism.
Only part of this genome's gene assignments is listed here.
Class: Metabolism > Amino acid metabolism

Thyroid hormone biosynthesis, tyrosine => triiodothyronine/thyroxine (module M00043, complete in this genome):
(1) L-Tyrosine => 3-Iodo-L-tyrosine. Hydroiodic acid + 3-Iodo-L-tyrosine <=> Iodine + L-Tyrosine (R03539, EC 1.11.1.8). Catalysed by thyroid peroxidase: TPO (137470348).
(2) 3-Iodo-L-tyrosine => 3,5-Diiodo-L-tyrosine. Hydroiodic acid + 3,5-Diiodo-L-tyrosine <=> 3-Iodo-L-tyrosine + Iodine (R03973, EC 1.11.1.8). Catalysed by thyroid peroxidase: TPO.
(3) 3,5-Diiodo-L-tyrosine => Triiodothyronine. 3-Iodo-L-tyrosine + 3,5-Diiodo-L-tyrosine + Hydrogen peroxide <=> Triiodothyronine + Dehydroalanine + 2 H2O (R03953, EC 1.11.1.8). Catalysed by thyroid peroxidase: TPO.
(4) From the product of step 2: 3,5-Diiodo-L-tyrosine => Thyroxine. 2 3,5-Diiodo-L-tyrosine + Hydrogen peroxide <=> Thyroxine + Dehydroalanine + 2 H2O (R03208, EC 1.11.1.8). Catalysed by thyroid peroxidase: TPO.

Catecholamine biosynthesis, tyrosine => dopamine => noradrenaline => adrenaline (module M00042, complete in this genome):
(1) L-Tyrosine => 3,4-Dihydroxy-L-phenylalanine. L-Tyrosine + Oxygen <=> 3,4-Dihydroxy-L-phenylalanine + H2O (R00731, EC 1.14.18.1). Catalysed by tyrosinase: TYR (137469125).
(2) 3,4-Dihydroxy-L-phenylalanine => Dopamine. 3,4-Dihydroxy-L-phenylalanine <=> Dopamine + CO2 (R02080, EC 4.1.1.28). Catalysed by aromatic-L-amino-acid/L-tryptophan decarboxylase: DDC (137477202).
(3) Dopamine => L-Noradrenaline. Reaction R02535.
(4) L-Noradrenaline => L-Adrenaline. S-Adenosyl-L-methionine + L-Noradrenaline <=> S-Adenosyl-L-homocysteine + L-Adrenaline (R02533, EC 2.1.1.28). Catalysed by phenylethanolamine N-methyltransferase: PNMT (137486649).

Tyrosine degradation, tyrosine => homogentisate (module M00044, partly present):
(1) L-Tyrosine <=> 3-(4-Hydroxyphenyl)pyruvate. L-Tyrosine + 2-Oxoglutarate <=> 3-(4-Hydroxyphenyl)pyruvate + L-Glutamate (R00734, EC 2.6.1.1, 2.6.1.5). Catalysed by tyrosine aminotransferase: TAT (137481522); aspartate aminotransferase, mitochondrial: GOT2 (137481276).
(2) 3-(4-Hydroxyphenyl)pyruvate => Homogentisate. Reaction R02521.
(3) Homogentisate => 4-Maleylacetoacetate. Homogentisate + Oxygen <=> 4-Maleylacetoacetate (R02519, EC 1.13.11.5). Catalysed by homogentisate 1,2-dioxygenase: HGD (137469317).
(4) 4-Maleylacetoacetate <=> 4-Fumarylacetoacetate (R03181, EC 5.2.1.2). Catalysed by maleylacetoacetate isomerase: GSTZ1 (137475447).
(5) 4-Fumarylacetoacetate => Acetoacetate + Fumarate. Acetoacetate + Fumarate <=> 4-Fumarylacetoacetate + H2O (R01364, EC 3.7.1.2). Catalysed by fumarylacetoacetase: FAH (137481833).

Further reactions:
  3,4-Dihydroxyphenylacetate => Homovanillate. S-Adenosyl-L-methionine + 3,4-Dihydroxyphenylacetate <=> S-Adenosyl-L-homocysteine + Homovanillate (R03304, EC 2.1.1.6). Catalysed by catechol O-methyltransferase: 137468771, COMT (137484720).
  L-Dopachrome <=> 5,6-Dihydroxyindole-2-carboxylate (R03673, EC 5.3.3.12). Catalysed by dopachrome tautomerase: DCT (137469573).
  5,6-Dihydroxyindole-2-carboxylate => 5,6-Indolequinone-2-carboxylic acid. 2 5,6-Dihydroxyindole-2-carboxylate + Oxygen <=> 2 5,6-Indolequinone-2-carboxylic acid + 2 H2O (R08965, EC 1.14.18.-). Catalysed by tyrosinase-related protein 1: TYRP1 (137464486).
  5,6-Dihydroxyindole => Indole-5,6-quinone. 2 5,6-Dihydroxyindole + Oxygen <=> 2 Indole-5,6-quinone + 2 H2O (R04884, EC 1.14.18.1). Catalysed by tyrosinase: TYR.
  L-Tyrosine => Tyramine. L-Tyrosine <=> Tyramine + CO2 (R00736, EC 4.1.1.28). Catalysed by aromatic-L-amino-acid/L-tryptophan decarboxylase: DDC.
  Tyramine => 4-Hydroxyphenylacetaldehyde. Tyramine + H2O + Oxygen <=> 4-Hydroxyphenylacetaldehyde + Ammonia + Hydrogen peroxide (R02382, EC 1.4.3.4). Catalysed by monoamine oxidase: MAOB (137468226), 137468227.
  3-Fumarylpyruvate => Pyruvate + Fumarate. 3-Fumarylpyruvate + H2O <=> Fumarate + Pyruvate (R01085, EC 3.7.1.5). Catalysed by acylpyruvate hydrolase: FAHD1 (137483867).
  Gentisate aldehyde => 2,5-Dihydroxybenzoate. 2,5-Dihydroxybenzoate + Hydrogen peroxide <=> Gentisate aldehyde + Oxygen + H2O (R02657, EC 1.2.3.1). Catalysed by aldehyde oxidase: AOX1 (137477303).
  L-Tyrosine => Dopaquinone. 3,4-Dihydroxy-L-phenylalanine + L-Tyrosine + Oxygen <=> Dopaquinone + 3,4-Dihydroxy-L-phenylalanine + H2O (R02078, EC 1.14.18.1). Catalysed by tyrosinase: TYR.
  Dopamine => 3,4-Dihydroxyphenylacetaldehyde. Dopamine + H2O + Oxygen <=> 3,4-Dihydroxyphenylacetaldehyde + Ammonia + Hydrogen peroxide (R04300, EC 1.4.3.4). Catalysed by monoamine oxidase: MAOB, 137468227.
  Dopamine => 3-Methoxytyramine. S-Adenosyl-L-methionine + Dopamine <=> S-Adenosyl-L-homocysteine + 3-Methoxytyramine (R04301, EC 2.1.1.6). Catalysed by catechol O-methyltransferase: 137468771, COMT.
  3-Methoxytyramine => 3-Methoxy-4-hydroxyphenylacetaldehyde. 3-Methoxytyramine + H2O + Oxygen <=> 3-Methoxy-4-hydroxyphenylacetaldehyde + Hydrogen peroxide + Ammonia (R04890, EC 1.4.3.4). Catalysed by monoamine oxidase: MAOB, 137468227.
  L-Noradrenaline => 3,4-Dihydroxymandelaldehyde. L-Noradrenaline + H2O + Oxygen <=> 3,4-Dihydroxymandelaldehyde + Ammonia + Hydrogen peroxide (R02532, EC 1.4.3.4). Catalysed by monoamine oxidase: MAOB, 137468227.
  3,4-Dihydroxymandelate <=> 3-Methoxy-4-hydroxymandelate. S-Adenosyl-L-methionine + 3,4-Dihydroxymandelate <=> S-Adenosyl-L-homocysteine + 3-Methoxy-4-hydroxymandelate (R04887, EC 2.1.1.6). Catalysed by catechol O-methyltransferase: 137468771, COMT.
  L-Noradrenaline => L-Normetanephrine. S-Adenosyl-L-methionine + L-Noradrenaline <=> S-Adenosyl-L-homocysteine + L-Normetanephrine (R02534, EC 2.1.1.6). Catalysed by catechol O-methyltransferase: 137468771, COMT.
  L-Normetanephrine => 3-Methoxy-4-hydroxyphenylglycolaldehyde. L-Normetanephrine + H2O + Oxygen <=> 3-Methoxy-4-hydroxyphenylglycolaldehyde + Ammonia + Hydrogen peroxide (R04893, EC 1.4.3.4). Catalysed by monoamine oxidase: MAOB, 137468227.
  L-Adrenaline => 3,4-Dihydroxymandelaldehyde. L-Adrenaline + H2O + Oxygen <=> 3,4-Dihydroxymandelaldehyde + Methylamine + Hydrogen peroxide (R02919, EC 1.4.3.4). Catalysed by monoamine oxidase: MAOB, 137468227.
  L-Adrenaline => L-Metanephrine. S-Adenosyl-L-methionine + L-Adrenaline <=> S-Adenosyl-L-homocysteine + L-Metanephrine (R02920, EC 2.1.1.6). Catalysed by catechol O-methyltransferase: 137468771, COMT.
  L-Metanephrine => 3-Methoxy-4-hydroxyphenylglycolaldehyde. L-Metanephrine + H2O + Oxygen <=> 3-Methoxy-4-hydroxyphenylglycolaldehyde + Hydrogen peroxide + Methylamine (R04894, EC 1.4.3.4). Catalysed by monoamine oxidase: MAOB, 137468227.
  3,4-Dihydroxyphenylethyleneglycol <=> 3,4-Dihydroxymandelaldehyde. 3,4-Dihydroxyphenylethyleneglycol + NAD+ <=> 3,4-Dihydroxymandelaldehyde + NADH + H+ (R04880, EC 1.1.1.1). Catalysed by S-(hydroxymethyl)glutathione dehydrogenase / alcohol dehydrogenase: 137472450.
  3,4-Dihydroxyphenylethyleneglycol => 3-Methoxy-4-hydroxyphenylethyleneglycol. S-Adenosyl-L-methionine + 3,4-Dihydroxyphenylethyleneglycol <=> S-Adenosyl-L-homocysteine + 3-Methoxy-4-hydroxyphenylethyleneglycol (R04881, EC 2.1.1.6). Catalysed by catechol O-methyltransferase: 137468771, COMT.

Modules complete in this genome:
  Thyroid hormone biosynthesis, tyrosine => triiodothyronine/thyroxine (M00043)
  Catecholamine biosynthesis, tyrosine => dopamine => noradrenaline => adrenaline (M00042)
